Monobactam biosynthesis - Candidatus Chlamydia sanziniae
KEGG pathway csaz00261
Organism: Candidatus Chlamydia sanziniae (Prokaryotes > Bacteria > Chlamydiota > Chlamydia)
Projected from a reference pathway through KEGG orthologs, so not all of it need apply to this organism.
Class: Metabolism > Biosynthesis of other secondary metabolites

Monobactams are beta-lactam antibiotics containing a monocyclic beta-lactam nucleus, which is structurally different from penicillin and cephalosporin core structures with another fused ring. This diagram shows biosynthesis of nocardicin A, a naturally occurring monobactam, via the pentapeptide formed by condensation of L-4-hydroxyphenylglycine (L-pHPG), L-arginine and L-serine. Other naturally occurring monobactams are also shown but the biosynthetic pathway is not yet fully characterized. Sulfazecin and other 3-aminomonobactamic acid derivatives are derived from serine or threonine, and tabtoxinine-beta-lactam is a phytotoxin. Aztreonam, a synthetic monobactam originally isolated as SQ 26,180 from Chromobacterium violaceum, is the first clinically used monobactam.

Reactions
  L-Aspartate => 4-Phospho-L-aspartate. ATP + L-Aspartate <=> ADP + 4-Phospho-L-aspartate (R00480, EC 2.7.2.4). Catalysed by aspartate kinase: Cs308_0671.
  Pyruvate + L-Aspartate 4-semialdehyde => (2S,4S)-4-Hydroxy-2,3,4,5-tetrahydrodipicolinate. L-Aspartate 4-semialdehyde + Pyruvate <=> (2S,4S)-4-Hydroxy-2,3,4,5-tetrahydrodipicolinate + H2O (R10147, EC 4.3.3.7). Catalysed by 4-hydroxy-tetrahydrodipicolinate synthase: Cs308_0672.
  (2S,4S)-4-Hydroxy-2,3,4,5-tetrahydrodipicolinate => 2,3,4,5-Tetrahydrodipicolinate. 2,3,4,5-Tetrahydrodipicolinate + NAD+ + H2O <=> (2S,4S)-4-Hydroxy-2,3,4,5-tetrahydrodipicolinate + NADH + H+ (R04198, EC 1.17.1.8). Catalysed by 4-hydroxy-tetrahydrodipicolinate reductase: Cs308_0669.
  (2S,4S)-4-Hydroxy-2,3,4,5-tetrahydrodipicolinate => 2,3,4,5-Tetrahydrodipicolinate. 2,3,4,5-Tetrahydrodipicolinate + NADP+ + H2O <=> (2S,4S)-4-Hydroxy-2,3,4,5-tetrahydrodipicolinate + NADPH + H+ (R04199, EC 1.17.1.8). Catalysed by 4-hydroxy-tetrahydrodipicolinate reductase: Cs308_0669.

Other genes on the map
  Cs308_0670: aspartate-semialdehyde dehydrogenase [K00133; EC 1.2.1.11]
